UMP biosynthesis via de novo pathway in Pomatorhinus ruficollis

Class: Pyrimidine metabolism. Proteins placed by automatic annotation (unreviewed entries).

Sub-pathway: orotate from (S)-dihydroorotate (quinone route)
Step 1 of 1: dihydroorotate dehydrogenase (quinone) (EC 1.3.5.2). Genes: Dhodh (PORRUF_R10452, A0A7L4J5V3)
  (S)-dihydroorotate + a quinone = orotate + a quinol [RHEA:30187]

Sub-pathway: UMP from orotate
Step 2 of 2: orotidine-5'-phosphate decarboxylase (EC 4.1.1.23); orotate phosphoribosyltransferase (EC 2.4.2.10). Genes: Umps (PORRUF_R05163, A0A7L4J195)
  orotidine 5'-phosphate + H(+) = UMP + CO2 [RHEA:11596]
  orotidine 5'-phosphate + diphosphate = orotate + 5-phospho-alpha-D-ribose 1-diphosphate [RHEA:10380]
